# Nitrogen metabolism - Orbus sturtevantii
KEGG pathway osv00910
Organism: Orbus sturtevantii (Prokaryotes > Bacteria > other Gammaproteobacteria > Orbus)
Genes are placed on KEGG's reference pathway by orthology. The organism may not use every step.
Only part of this genome's gene assignments is listed here.
Class: Metabolism > Energy metabolism

Dissimilatory nitrate reduction, nitrate => ammonia (module M00530, complete in this genome):
1. Nitrate => Nitrite. Nitrite + Acceptor + H2O <=> Nitrate + Reduced acceptor (R00798, EC 1.7.99.-). Catalysed by nitrate reductase / nitrite oxidoreductase, beta subunit: narH (RHO12_10660); nitrate reductase gamma subunit: narI (RHO12_10670). Alternatively: Nitrate + Hydroquinone <=> Nitrite + Quinone + H2O (R09497, EC 1.7.5.1). Catalysed by nitrate reductase / nitrite oxidoreductase, beta subunit: narH; nitrate reductase gamma subunit: narI.
2. Nitrite => Ammonia. Ammonia + 3 NAD+ + 2 H2O <=> Nitrite + 3 NADH + 3 H+ (R00787, EC 1.7.1.15). Catalysed by nitrite reductase (NADH) large subunit: nirB (RHO12_08820); nitrite reductase (NADH) small subunit: nirD (RHO12_08825).

Further reactions:
- Ammonia => L-Glutamine. ATP + L-Glutamate + Ammonia <=> ADP + Orthophosphate + L-Glutamine (R00253, EC 6.3.1.2). Catalysed by glutamine synthetase: glnA (RHO12_09105).
- L-Glutamate <=> Ammonia. L-Glutamate + NADP+ + H2O <=> 2-Oxoglutarate + Ammonia + NADPH + H+ (R00248, EC 1.4.1.13, 1.4.1.4). Catalysed by glutamate dehydrogenase (NADP+): gdhA (RHO12_00130); glutamate synthase (NADPH) large chain: gltB (RHO12_09895).
- L-Glutamine => L-Glutamate. 2 L-Glutamate + NADP+ <=> L-Glutamine + 2-Oxoglutarate + NADPH + H+ (R00114, EC 1.4.1.13). Catalysed by glutamate synthase (NADPH) large chain: gltB.
- CO2 => HCO3-. HCO3- + H+ <=> CO2 + H2O (R10092, EC 4.2.1.1). Catalysed by carbonic anhydrase: can (RHO12_11045).
- Hydroxylamine => Ammonia. Ammonia + NAD+ + H2O <=> Hydroxylamine + NADH + H+ (R00143, EC 1.7.99.1). Catalysed by hydroxylamine reductase: hcp (RHO12_05505).

Modules complete in this genome:
- Dissimilatory nitrate reduction, nitrate => ammonia (M00530)
